7,8-dihydroneopterin triphosphate biosynthesis in Flavobacterium cauense R2A-7

Class: Cofactor biosynthesis. Proteins placed by automatic annotation (unreviewed entries).

Sub-pathway: 7,8-dihydroneopterin triphosphate from GTP
Step 1 of 1: GTP cyclohydrolase I (EC 3.5.4.16). Genes: folE (IP98_01936, V6RWW3), folE (IP98_02329, V6S2L0)
  GTP + H2O = 7,8-dihydroneopterin 3'-triphosphate + formate + H(+) [RHEA:17473]
